Redox homeostasis > tocopherol biosynthesis > 4-hydroxyphenylpyruvate dioxygenase (HPPD)
Selaginella moellendorffii, MapMan bin assignment (PLAZA 5.0)

Identifier: 10.6.2
Parent bin: Redox homeostasis > tocopherol biosynthesis

Genes assigned to this bin (2):
- SMO118G0557
- SMO358G0369
